Organism: Glacieibacterium frigidum. Proteins placed by automatic annotation (unreviewed entries).

Sub-pathway: IMP from 5-formamido-1-(5-phospho-D-ribosyl)imidazole-4-carboxamide
Step 1 of 1: IMP cyclohydrolase (EC 3.5.4.10); phosphoribosylaminoimidazolecarboxamide formyltransferase (EC 2.1.2.3). Genes: purH (FMM06_13565, A0A552U923)
  IMP + H2O = 5-formamido-1-(5-phospho-D-ribosyl)imidazole-4-carboxamide [RHEA:18445]
  (6R)-10-formyltetrahydrofolate + 5-amino-1-(5-phospho-beta-D-ribosyl)imidazole-4-carboxamide = 5-formamido-1-(5-phospho-D-ribosyl)imidazole-4-carboxamide + (6S)-5,6,7,8-tetrahydrofolate [RHEA:22192]

Sub-pathway: N(1)-(5-phospho-D-ribosyl)glycinamide from 5-phospho-alpha-D-ribose 1-diphosphate
Step 1 of 2: amidophosphoribosyltransferase (EC 2.4.2.14). Genes: purF (FMM06_07580, A0A552UJM8)
  5-phospho-beta-D-ribosylamine + L-glutamate + diphosphate = 5-phospho-alpha-D-ribose 1-diphosphate + L-glutamine + H2O [RHEA:14905]
Step 2 of 2: phosphoribosylamine--glycine ligase (EC 6.3.4.13). Genes: purD (FMM06_10855, A0A552U7L7)
  5-phospho-beta-D-ribosylamine + glycine + ATP = N(1)-(5-phospho-beta-D-ribosyl)glycinamide + ADP + phosphate + H(+) [RHEA:17453]

Sub-pathway: N(2)-formyl-N(1)-(5-phospho-D-ribosyl)glycinamide from N(1)-(5-phospho-D-ribosyl)glycinamide (10-formyl THF route)
Step 1 of 1: phosphoribosylglycinamide formyltransferase 1 (EC 2.1.2.2). Genes: purN (FMM06_05445, A0A552UH97)
  N(1)-(5-phospho-beta-D-ribosyl)glycinamide + (6R)-10-formyltetrahydrofolate = N(2)-formyl-N(1)-(5-phospho-beta-D-ribosyl)glycinamide + (6S)-5,6,7,8-tetrahydrofolate + H(+) [RHEA:15053]

Sub-pathway: 5-amino-1-(5-phospho-D-ribosyl)imidazole from N(2)-formyl-N(1)-(5-phospho-D-ribosyl)glycinamide
Step 1 of 2: phosphoribosylformylglycinamidine synthase (EC 6.3.5.3). Genes: purS (FMM06_02275, A0A552UFQ3), purL (FMM06_06100, A0A552UHK9)
  N(2)-formyl-N(1)-(5-phospho-beta-D-ribosyl)glycinamide + L-glutamine + ATP + H2O = 2-formamido-N(1)-(5-O-phospho-beta-D-ribosyl)acetamidine + L-glutamate + ADP + phosphate + H(+) [RHEA:17129]
Step 1 of 2: phosphoribosylformylglycinamidine synthase (EC 6.3.5.3); glutaminase (EC 3.5.1.2). Genes: purQ (FMM06_02270, A0A552UFQ8)
  N(2)-formyl-N(1)-(5-phospho-beta-D-ribosyl)glycinamide + L-glutamine + ATP + H2O = 2-formamido-N(1)-(5-O-phospho-beta-D-ribosyl)acetamidine + L-glutamate + ADP + phosphate + H(+) [RHEA:17129]
  L-glutamine + H2O = L-glutamate + NH4(+) [RHEA:15889]
Step 2 of 2: phosphoribosylformylglycinamidine cyclo-ligase (EC 6.3.3.1). Genes: purM (FMM06_05450, A0A552UH94)
  2-formamido-N(1)-(5-O-phospho-beta-D-ribosyl)acetamidine + ATP = 5-amino-1-(5-phospho-beta-D-ribosyl)imidazole + ADP + phosphate + H(+) [RHEA:23032]

Sub-pathway: 5-amino-1-(5-phospho-D-ribosyl)imidazole-4-carboxylate from 5-amino-1-(5-phospho-D-ribosyl)imidazole (N5-CAIR route)
Step 1 of 2: 5-(carboxyamino)imidazole ribonucleotide synthase (EC 6.3.4.18). Genes: purK (FMM06_10735, A0A552U7K2)
  5-amino-1-(5-phospho-beta-D-ribosyl)imidazole + hydrogencarbonate + ATP = 5-carboxyamino-1-(5-phospho-D-ribosyl)imidazole + ADP + phosphate + 2 H(+) [RHEA:19317]
Step 2 of 2: 5-(carboxyamino)imidazole ribonucleotide mutase (EC 5.4.99.18). Genes: purE (FMM06_10730, A0A552UAN2)
  5-carboxyamino-1-(5-phospho-D-ribosyl)imidazole + H(+) = 5-amino-1-(5-phospho-D-ribosyl)imidazole-4-carboxylate [RHEA:13193]

Sub-pathway: 5-amino-1-(5-phospho-D-ribosyl)imidazole-4-carboxamide from 5-amino-1-(5-phospho-D-ribosyl)imidazole-4-carboxylate
Step 1 of 2: phosphoribosylaminoimidazolesuccinocarboxamide synthase (EC 6.3.2.6). Genes: purC (FMM06_02300, A0A552UFT9)
  5-amino-1-(5-phospho-D-ribosyl)imidazole-4-carboxylate + L-aspartate + ATP = (2S)-2-[5-amino-1-(5-phospho-beta-D-ribosyl)imidazole-4-carboxamido]succinate + ADP + phosphate + 2 H(+) [RHEA:22628]
Step 2 of 2: adenylosuccinate lyase (EC 4.3.2.2). Genes: FMM06_01260 (A0A552UF67)
  N(6)-(1,2-dicarboxyethyl)-AMP = fumarate + AMP [RHEA:16853]
  (2S)-2-[5-amino-1-(5-phospho-beta-D-ribosyl)imidazole-4-carboxamido]succinate = 5-amino-1-(5-phospho-beta-D-ribosyl)imidazole-4-carboxamide + fumarate [RHEA:23920]

Sub-pathway: formate from 10-formyl-5,6,7,8-tetrahydrofolate
Step 1 of 1: formyltetrahydrofolate deformylase (EC 3.5.1.10). Genes: purU (FMM06_00960, A0A552UF38)
  (6R)-10-formyltetrahydrofolate + H2O = (6S)-5,6,7,8-tetrahydrofolate + formate + H(+) [RHEA:19833]

Pathway: IMP biosynthesis via de novo pathway (purine metabolism) in Glacieibacterium frigidum.
